Folate transport and metabolism - Pelodiscus sinensis (Chinese soft-shelled turtle)
KEGG pathway pss04981
Organism: Pelodiscus sinensis (Chinese soft-shelled turtle) (Eukaryotes > Animals > Reptiles > Testudines)
Genes are placed on KEGG's reference pathway by orthology. The organism may not use every step.
Class: Organismal Systems > Digestive system

Genes:
- DHFR (102450784): dihydrofolate reductase isoform X1 [K00287; EC 1.5.1.3]
- MTHFD1 (102452269): C-1-tetrahydrofolate synthase, cytoplasmic [K00288; EC 1.5.1.5, 3.5.4.9, 6.3.4.3]
- 102445649: betaine--homocysteine S-methyltransferase 1 [K00544; EC 2.1.1.5]
- MTR (102450101): methionine synthase isoform X1 [K00548; EC 2.1.1.13]
- TYMS (102447158): thymidylate synthase [K00560; EC 2.1.1.45]
- SHMT1 (102445079): serine hydroxymethyltransferase, cytosolic [K00600; EC 2.1.2.1]
- FPGS (102457261): folylpolyglutamate synthase, mitochondrial isoform X1 [K01930; EC 6.3.2.17]
- MTHFS (102463970): 5-formyltetrahydrofolate cyclo-ligase [K01934; EC 6.3.3.2]
- SLCO1B3 (102458991): solute carrier organic anion transporter family, member 1B [K05043]
- ABCC1 (102444909): multidrug resistance-associated protein 1 isoform X1 [K05665; EC 7.6.2.3]
- ABCC3 (102449600): ATP-binding cassette, subfamily C (CFTR/MRP), member 3 [K05667]
- ABCC5 (102455293): ATP-binding cassette, subfamily C (CFTR/MRP), member 5 [K05668]
- ABCC4 (102443591): ATP-binding cassette, subfamily C (CFTR/MRP), member 4 [K05673]
- 102448589: ATP-binding cassette sub-family G member 2-like isoform X1 [K05681]
- 102452280: LOW QUALITY PROTEIN: ATP-binding cassette sub-family G member 2-like [K05681]
- 102452307: ATP-binding cassette sub-family G member 2-like [K05681]
- 102462623: ATP-binding cassette sub-family G member 2 [K05681]
- 102446246: folate receptor alpha [K13649]
- 102448282: folate receptor gamma [K13649]
- 102455463: riboflavin-binding protein [K13649]
- SLCO2B1 (102456057): solute carrier organic anion transporter family, member 2B [K14352]
- FOLH1B (102455710): putative N-acetylated-alpha-linked acidic dipeptidase isoform X1 [K14592; EC 3.4.17.21]
- MTHFR (102448267): methylenetetrahydrofolate reductase [K25004; EC 1.5.1.53]
